nicotine degradation II (pyrrolidine pathway) in Laminaria digitata
Subsystem of phaeogem Laminaria digitata MALE, a genome-scale metabolic model of Laminaria digitata. It holds 5 reactions and 21 genes.

1. 2,5-dihydroxypyridine dioxygenase. (1.13.11.9-RXN)
   2,5-dihydroxypyridine + dioxygen -> H+ + N-formylmaleamate  (cytosol)
   Genes: L_digitata_M_contig107982_1_1

2. 3-succinoylsemialdehyde-pyridine dehydrogenase (RXN-13089)
   NADP+ + 4-oxo-4-(pyridin-3-yl)butanal + H2O -> 4-oxo-4-(3-pyridyl)-butanoate + NADPH + 2 H+  (cytosol)
   Genes: L_digitata_M_contig98217_1_1

3. Pyrazinamidase (RXN-646)
   maleamate + H2O -> maleate + ammonium  (cytosol)
   Genes: (L_digitata_M_contig90849_2_1) or (L_digitata_M_contig145669_1_1)

4. Maleate cis-trans-isomerase (MALEATE-ISOMERASE-RXN)
   maleate <-> fumarate  (cytosol)
   Genes: (L_digitata_M_contig120949_1_1) or (L_digitata_M_contig70045_1_1) or (L_digitata_M_contig124734_1_1) or (L_digitata_M_contig117199_2_1) or (L_digitata_M_contig72299_2_1)

5. Succinate-semialdehyde:NADP+ oxidoreductase (SUCCSEMIALDDEHYDROG-RXN)
   succinate semialdehyde + NADP+ + H2O -> succinate + NADPH + 2 H+  (cytosol)
   Genes: (L_digitata_M_contig61574_1_1) or (L_digitata_M_contig4764_2_1) or (L_digitata_M_contig128200_1_1) or (L_digitata_M_contig99844_1_1) or (L_digitata_M_contig141284_1_1 and L_digitata_M_contig92155_1_1 and L_digitata_M_contig99844_1_1 and L_digitata_M_contig61574_1_1 and L_digitata_M_contig117512_1_1 and L_digitata_M_contig113303_1_1 and L_digitata_M_contig46734_1_1) or (L_digitata_M_contig99844_1_1 and L_digitata_M_contig61574_1_1) or (L_digitata_M_contig64112_1_1) or (L_digitata_M_contig154741_2_1) or (L_digitata_M_contig43815_3_1)

Genes: L_digitata_M_contig107982_1_1, L_digitata_M_contig120949_1_1, L_digitata_M_contig70045_1_1, L_digitata_M_contig124734_1_1, L_digitata_M_contig117199_2_1, L_digitata_M_contig72299_2_1, L_digitata_M_contig98217_1_1, L_digitata_M_contig90849_2_1, L_digitata_M_contig145669_1_1, L_digitata_M_contig61574_1_1, L_digitata_M_contig4764_2_1, L_digitata_M_contig128200_1_1, L_digitata_M_contig99844_1_1, L_digitata_M_contig141284_1_1, L_digitata_M_contig92155_1_1, L_digitata_M_contig117512_1_1, L_digitata_M_contig113303_1_1, L_digitata_M_contig46734_1_1, L_digitata_M_contig64112_1_1, L_digitata_M_contig154741_2_1, L_digitata_M_contig43815_3_1